MapMan bin: Protein modification > phosphorylation > CAMK protein kinase superfamily > SNF1-related SnRK1 kinase complex > regulatory subunit betagamma
Species: Utricularia gibba
Database: MapMan bin assignment (PLAZA 5.0)
Identifier: 18.4.5.1.4
Parent bin: Protein modification > phosphorylation > CAMK protein kinase superfamily > SNF1-related SnRK1 kinase complex

Genes assigned to this bin (2):
- unitig_37.g12391
- unitig_46.g18687
